EMBL GEMs Actinokineospora terrae DSM 44260: Methionine Metabolism
Organism: Actinokineospora terrae DSM 44260
15 reactions and 16 genes.
The model file names no subsystems; reactions are grouped by the subsystem or pathway that their identifiers have in BiGG, VMH, KEGG or MetaCyc, so a group may be only a fragment of its pathway.

- Acetyl-CoA + L-Homoserine ⇌ CoA + O Acetyl L homoserine in the cytosol. Homoserine O trans acetylase (EC 2.3.1.31), encoded by WP_092778269.1.
- L-Cysteine + O Acetyl L homoserine → Acetate + L-Cystathionine + H+ in the cytosol. Metb1 (EC 2.5.1.48), no gene assigned.
- L-Cystathionine + H2O → L-Homocysteine + Ammonium + Pyruvate in the cytosol. Cystathionine b-lyase (EC 4.4.1.8), encoded by WP_092778267.1 or WP_092784755.1.
- S-Adenosyl-L-homocysteine + H2O ⇌ Adenosine + L-Homocysteine in the cytosol. Adenosylhomocysteinase (EC 3.3.1.1), encoded by WP_092778130.1.
- L-Homocysteine + L-Serine → L-Cystathionine + H2O in the cytosol. Cystathionine beta synthase (EC 4.2.1.22), encoded by WP_092779875.1.
- S-Adenosyl-L-methionine + L-Homocysteine → S-Adenosyl-L-homocysteine + H+ + L-Methionine in the cytosol. Homocysteine S-methyltransferase (EC 2.1.1.10), encoded by WP_092774588.1 or WP_092777417.1 or WP_092784714.1.
- S-Adenosyl-L-methionine + Cytosine ⇌ S-Adenosyl-L-homocysteine + H+ + 5-Methylcytosine in the cytosol. Cytosine 5 methyltransferase (EC 2.1.1.37), no gene assigned.
- ATP + H2O + L-Methionine → S-Adenosyl-L-methionine + Phosphate + Diphosphate in the cytosol. Methionine adenosyltransferase (EC 2.5.1.6), encoded by WP_092776264.1 or WP_092787336.1.
- H2O + L-Methionine → 2-Oxobutanoate + Ammonium + Methanethiol in the cytosol. Methionine g lyase (EC 4.4.1.11), encoded by WP_092775954.1.
- Hydrogen peroxide + L-Methionine → H2O + L-Methionine Sulfoxide in the cytosol. Methionine oxidation (spontaneous), spontaneous (no gene).
- L-Methionine Sulfoxide + Reduced thioredoxin → H2O + L-Methionine + Oxidized thioredoxin in the cytosol. L-methionine-S-oxide reductase (EC 1.8.4.14), encoded by (WP_092779717.1 and WP_092787071.1) or (WP_092786703.1 and WP_092787071.1).
- Hydrogen peroxide + L-Methionine → H2O + L-methionine-R-sulfoxide in the cytosol. Methionine oxidation 2 (spontaneous), spontaneous (no gene).
- L-methionine-R-sulfoxide + Reduced thioredoxin → H2O + L-Methionine + Oxidized thioredoxin in the cytosol. L-methionine-R-sulfoxide reductase (EC 1.8.4.14), encoded by WP_092782461.1.
- 5-Methyltetrahydrofolate + L-Homocysteine → H+ + L-Methionine + 5,6,7,8-Tetrahydrofolate in the cytosol. Methionine synthase (EC 2.1.1.13), encoded by WP_092786360.1.
- 5-Methyltetrahydrofolate + L-Homocysteine → L-Methionine + 5,6,7,8-Tetrahydrofolate in the cytosol. METS (EC 2.1.1.13), encoded by WP_092786360.1.

Genes: WP_092778130.1, WP_092778267.1, WP_092784755.1, WP_092779875.1, WP_092774588.1, WP_092777417.1, WP_092784714.1, WP_092778269.1, WP_092776264.1, WP_092787336.1, WP_092775954.1, WP_092786360.1, WP_092779717.1, WP_092787071.1, WP_092786703.1, WP_092782461.1